# Cagra.6571s0008 targets

Organism: Capsella grandiflora
Source: PlantRegMap
Method: promoter scan with the factor's binding motif, no further support

Genes with the motif in their promoter (494):
Cagra.0001s0010, Cagra.0007s0050, Cagra.0016s0001, Cagra.0043s0005, Cagra.0050s0020, Cagra.0050s0132, Cagra.0056s0008, Cagra.0056s0025, Cagra.0062s0019, Cagra.0062s0043, Cagra.0077s0017, Cagra.0084s0042, Cagra.0084s0074, Cagra.0084s0078, Cagra.0086s0015, Cagra.0086s0023, Cagra.0086s0043, Cagra.0090s0014, Cagra.0090s0026, Cagra.0096s0016, Cagra.0096s0019, Cagra.0096s0049, Cagra.0110s0007, Cagra.0110s0008, Cagra.0110s0011,
Cagra.0114s0030, Cagra.0133s0070, Cagra.0133s0089, Cagra.0133s0090, Cagra.0133s0116, Cagra.0133s0117, Cagra.0133s0118, Cagra.0133s0119, Cagra.0133s0123, Cagra.0147s0024, Cagra.0147s0025, Cagra.0173s0003, Cagra.0173s0010, Cagra.0182s0002, Cagra.0196s0004, Cagra.0228s0012, Cagra.0228s0020, Cagra.0228s0031, Cagra.0248s0036, Cagra.0248s0094, Cagra.0248s0116, Cagra.0255s0043, Cagra.0255s0044, Cagra.0259s0004, Cagra.0259s0010,
Cagra.0259s0011, Cagra.0263s0003, Cagra.0296s0002, Cagra.0301s0025, Cagra.0301s0044, Cagra.0316s0027, Cagra.0316s0032, Cagra.0316s0042, Cagra.0316s0043, Cagra.0316s0071, Cagra.0316s0079, Cagra.0352s0035, Cagra.0380s0071, Cagra.0402s0022, Cagra.0402s0043, Cagra.0402s0052, Cagra.0407s0006, Cagra.0407s0007, Cagra.0418s0015, Cagra.0418s0016, Cagra.0430s0041, Cagra.0434s0032, Cagra.0445s0001, Cagra.0447s0010, Cagra.0487s0015,
Cagra.0487s0016, Cagra.0501s0005, Cagra.0501s0006, Cagra.0535s0007, Cagra.0537s0015, Cagra.0542s0025, Cagra.0551s0045, Cagra.0551s0060, Cagra.0551s0064, Cagra.0562s0025, Cagra.0568s0051, Cagra.0568s0052, Cagra.0568s0104, Cagra.0568s0140, Cagra.0568s0141, Cagra.0569s0032, Cagra.0570s0048, Cagra.0578s0035, Cagra.0578s0071, Cagra.0578s0076, Cagra.0596s0003, Cagra.0596s0004, Cagra.0596s0024, Cagra.0596s0031, Cagra.0605s0092,
Cagra.0612s0012, Cagra.0612s0105, Cagra.0612s0109, Cagra.0635s0018, Cagra.0643s0002, Cagra.0664s0070, Cagra.0664s0071, Cagra.0684s0028, Cagra.0691s0003, Cagra.0712s0011, Cagra.0716s0003, Cagra.0736s0027, Cagra.0736s0028, Cagra.0753s0005, Cagra.0769s0007, Cagra.0779s0014, Cagra.0779s0016, Cagra.0799s0017, Cagra.0799s0052, Cagra.0805s0011, Cagra.0807s0008, Cagra.0807s0026, Cagra.0821s0005, Cagra.0846s0016, Cagra.0860s0021,
Cagra.0897s0041, Cagra.0897s0074, Cagra.0917s0006, Cagra.0917s0050, Cagra.0925s0032, Cagra.0925s0064, Cagra.0926s0107, Cagra.0926s0113, Cagra.0926s0116, Cagra.0932s0005, Cagra.0982s0004, Cagra.0993s0013, Cagra.0993s0041, Cagra.0993s0075, Cagra.0993s0077, Cagra.0993s0086, Cagra.0993s0090, Cagra.0993s0105, Cagra.1013s0019, Cagra.1013s0050, Cagra.10175s0002, Cagra.10175s0004, Cagra.10304s0019, Cagra.1033s0010, Cagra.1036s0024,
Cagra.1036s0051, Cagra.10427s0006, Cagra.10427s0021, Cagra.10427s0022, Cagra.1043s0019, Cagra.10496s0001, Cagra.10613s0002, Cagra.10664s0002, Cagra.1078s0008, Cagra.1080s0020, Cagra.1085s0011, Cagra.1085s0027, Cagra.1085s0072, Cagra.1085s0077, Cagra.1085s0078, Cagra.10962s0002, Cagra.1103s0006, Cagra.11216s0005, Cagra.11302s0002, Cagra.11315s0006, Cagra.11664s0001, Cagra.1189s0035, Cagra.1189s0048, Cagra.1189s0057, Cagra.11903s0001,
Cagra.1194s0010, Cagra.1194s0042, Cagra.1194s0050, Cagra.1201s0002, Cagra.1225s0003, Cagra.1225s0005, Cagra.1225s0008, Cagra.1225s0019, Cagra.1225s0078, Cagra.1225s0102, Cagra.1226s0072, Cagra.1226s0078, Cagra.12385s0009, Cagra.12596s0001, Cagra.12607s0001, Cagra.1261s0006, Cagra.13056s0008, Cagra.13099s0001, Cagra.1317s0034, Cagra.1317s0035, Cagra.1317s0070, Cagra.13370s0001, Cagra.13478s0001, Cagra.1361s0006, Cagra.1361s0024,
Cagra.1365s0003, Cagra.1365s0004, Cagra.1372s0012, Cagra.1372s0022, Cagra.1383s0049, Cagra.1383s0061, Cagra.1399s0001, Cagra.1410s0003, Cagra.1427s0011, Cagra.14421s0002, Cagra.14421s0003, Cagra.14503s0002, Cagra.14571s0001, Cagra.14571s0002, Cagra.14571s0003, Cagra.14711s0002, Cagra.14982s0001, Cagra.15036s0033, Cagra.15036s0037, Cagra.15036s0044, Cagra.15036s0053, Cagra.1504s0060, Cagra.1508s0008, Cagra.1508s0106, Cagra.1508s0155,
Cagra.15107s0002, Cagra.15193s0001, Cagra.15225s0002, Cagra.1522s0001, Cagra.15243s0007, Cagra.1536s0006, Cagra.15463s0004, Cagra.1549s0006, Cagra.1554s0002, Cagra.1561s0013, Cagra.1561s0030, Cagra.1562s0021, Cagra.1562s0028, Cagra.15650s0001, Cagra.15669s0001, Cagra.1569s0015, Cagra.15822s0009, Cagra.15822s0010, Cagra.16119s0001, Cagra.1613s0015, Cagra.1629s0001, Cagra.1642s0017, Cagra.1642s0089, Cagra.1645s0001, Cagra.1648s0003,
Cagra.1655s0007, Cagra.16662s0001, Cagra.16662s0002, Cagra.1670s0022, Cagra.1671s0023, Cagra.1671s0106, Cagra.1671s0150, Cagra.1671s0201, Cagra.1671s0315, Cagra.1671s0372, Cagra.1671s0409, Cagra.1681s0031, Cagra.1696s0001, Cagra.1699s0002, Cagra.17103s0003, Cagra.1718s0018, Cagra.1718s0019, Cagra.1725s0009, Cagra.1725s0047, Cagra.1725s0077, Cagra.1757s0005, Cagra.1757s0012, Cagra.1772s0022, Cagra.1797s0001, Cagra.1822s0002,
Cagra.1822s0056, Cagra.1822s0058, Cagra.1841s0006, Cagra.1850s0002, Cagra.1850s0015, Cagra.1850s0018, Cagra.1890s0003, Cagra.19171s0001, Cagra.1917s0006, Cagra.1952s0020, Cagra.1952s0028, Cagra.19572s0004, Cagra.1957s0007, Cagra.1961s0056, Cagra.1968s0042, Cagra.1968s0103, Cagra.1986s0008, Cagra.2007s0041, Cagra.2026s0012, Cagra.20893s0005, Cagra.20949s0001, Cagra.2098s0008, Cagra.2098s0055, Cagra.2098s0082, Cagra.2104s0018,
Cagra.2108s0008, Cagra.2111s0001, Cagra.2117s0038, Cagra.2129s0008, Cagra.2178s0004, Cagra.2179s0017, Cagra.2179s0050, Cagra.2179s0052, Cagra.2197s0027, Cagra.2236s0042, Cagra.2236s0043, Cagra.2236s0044, Cagra.2238s0033, Cagra.2238s0079, Cagra.2238s0084, Cagra.22465s0001, Cagra.2281s0005, Cagra.2314s0006, Cagra.2350s0061, Cagra.2350s0091, Cagra.2374s0003, Cagra.2374s0043, Cagra.2374s0044, Cagra.2374s0045, Cagra.2374s0057,
Cagra.2381s0010, Cagra.23824s0002, Cagra.2418s0003, Cagra.2428s0008, Cagra.2471s0009, Cagra.2471s0037, Cagra.2471s0045, Cagra.2475s0001, Cagra.2489s0009, Cagra.2495s0010, Cagra.25155s0002, Cagra.2515s0058, Cagra.2515s0068, Cagra.2519s0048, Cagra.2542s0001, Cagra.2552s0023, Cagra.25689s0001, Cagra.2584s0008, Cagra.2636s0023, Cagra.2675s0008, Cagra.2675s0009, Cagra.2692s0022, Cagra.2692s0025, Cagra.2733s0002, Cagra.2767s0002,
Cagra.2767s0014, Cagra.2776s0008, Cagra.2776s0012, Cagra.27856s0002, Cagra.2834s0001, Cagra.2848s0017, Cagra.2848s0047, Cagra.2848s0059, Cagra.2848s0083, Cagra.2864s0009, Cagra.2905s0006, Cagra.2920s0002, Cagra.2968s0002, Cagra.2991s0005, Cagra.2991s0023, Cagra.2991s0029, Cagra.2991s0039, Cagra.2991s0052, Cagra.3126s0018, Cagra.3132s0006, Cagra.3132s0027, Cagra.3166s0027, Cagra.3285s0005, Cagra.3308s0001, Cagra.3356s0021,
Cagra.3373s0005, Cagra.3373s0009, Cagra.3373s0022, Cagra.3449s0009, Cagra.3467s0003, Cagra.3501s0028, Cagra.3501s0085, Cagra.3501s0158, Cagra.3514s0003, Cagra.3514s0004, Cagra.3517s0012, Cagra.3598s0010, Cagra.3598s0011, Cagra.3641s0012, Cagra.3706s0022, Cagra.3706s0023, Cagra.3745s0013, Cagra.3745s0019, Cagra.3756s0010, Cagra.3782s0010, Cagra.3782s0020, Cagra.3821s0002, Cagra.3839s0003, Cagra.3954s0023, Cagra.4003s0042,
Cagra.4006s0035, Cagra.4031s0013, Cagra.4031s0023, Cagra.4031s0039, Cagra.4085s0006, Cagra.4122s0005, Cagra.4137s0026, Cagra.4190s0006, Cagra.4205s0002, Cagra.4205s0013, Cagra.4222s0012, Cagra.4227s0002, Cagra.4237s0004, Cagra.4290s0015, Cagra.4327s0011, Cagra.4329s0003, Cagra.4395s0007, Cagra.4395s0017, Cagra.4395s0060, Cagra.4395s0080, Cagra.4395s0101, Cagra.4395s0127, Cagra.4395s0145, Cagra.4395s0162, Cagra.4396s0049,
Cagra.4491s0014, Cagra.4497s0002, Cagra.4622s0003, Cagra.4643s0008, Cagra.4715s0007, Cagra.4845s0006, Cagra.4909s0043, Cagra.5058s0006, Cagra.5070s0010, Cagra.5118s0042, Cagra.5120s0012, Cagra.5163s0001, Cagra.5163s0002, Cagra.5198s0005, Cagra.5224s0001, Cagra.5393s0002, Cagra.5414s0021, Cagra.5414s0027, Cagra.5437s0001, Cagra.5478s0004, Cagra.5497s0002, Cagra.5950s0003, Cagra.6011s0002, Cagra.6013s0001, Cagra.6019s0004,
Cagra.6019s0006, Cagra.6133s0033, Cagra.6159s0001, Cagra.6254s0008, Cagra.6254s0042, Cagra.6321s0001, Cagra.6357s0007, Cagra.6372s0002, Cagra.6420s0007, Cagra.6571s0006, Cagra.6617s0006, Cagra.6777s0014, Cagra.6777s0024, Cagra.6777s0030, Cagra.6845s0005, Cagra.6845s0047, Cagra.6942s0027, Cagra.7055s0005, Cagra.7094s0012, Cagra.7102s0004, Cagra.7229s0001, Cagra.7234s0006, Cagra.7286s0003, Cagra.7529s0003, Cagra.7658s0001,
Cagra.8004s0002, Cagra.8005s0010, Cagra.8024s0001, Cagra.8164s0005, Cagra.8287s0002, Cagra.8333s0001, Cagra.8418s0002, Cagra.8436s0002, Cagra.8472s0006, Cagra.8477s0014, Cagra.8583s0001, Cagra.8630s0001, Cagra.8632s0014, Cagra.8967s0003, Cagra.9017s0006, Cagra.9490s0007, Cagra.9490s0008, Cagra.9801s0003, Cagra.9801s0008
